Pathway: Peptidoglycan biosynthesis - Candidatus Bandiella numerosa
KEGG pathway bnu00550
Organism: Candidatus Bandiella numerosa (Prokaryotes > Bacteria > Alphaproteobacteria > Bandiella)
Projected from a reference pathway through KEGG orthologs, so not all of it need apply to this organism.
Class: Metabolism > Glycan biosynthesis and metabolism

Reactions:
  UDP-N-acetyl-alpha-D-glucosamine => UDP-N-acetyl-3-(1-carboxyvinyl)-D-glucosamine. Phosphoenolpyruvate + UDP-N-acetyl-alpha-D-glucosamine <=> UDP-N-acetyl-3-(1-carboxyvinyl)-D-glucosamine + Orthophosphate (R00660, EC 2.5.1.7). Catalysed by UDP-N-acetylglucosamine 1-carboxyvinyltransferase: murA (N3Z17_06665).
  UDP-N-acetyl-3-(1-carboxyvinyl)-D-glucosamine => UDP-N-acetylmuramate. UDP-N-acetylmuramate + NAD+ <=> UDP-N-acetyl-3-(1-carboxyvinyl)-D-glucosamine + NADH + H+ (R03191, EC 1.3.1.98). Catalysed by UDP-N-acetylmuramate dehydrogenase: murB (N3Z17_00810).
  UDP-N-acetylmuramate => UDP-N-acetylmuramoyl-L-alanine. ATP + UDP-N-acetylmuramate + L-Alanine <=> ADP + Orthophosphate + UDP-N-acetylmuramoyl-L-alanine (R03193, EC 6.3.2.8). Catalysed by UDP-N-acetylmuramate--alanine ligase: murC (N3Z17_01805).
  UDP-N-acetylmuramoyl-L-alanine => UDP-N-acetylmuramoyl-L-alanyl-D-glutamate. ATP + UDP-N-acetylmuramoyl-L-alanine + D-Glutamate <=> ADP + Orthophosphate + UDP-N-acetylmuramoyl-L-alanyl-D-glutamate (R02783, EC 6.3.2.9). Catalysed by UDP-N-acetylmuramoylalanine--D-glutamate ligase: murD (N3Z17_02935).
  UDP-N-acetylmuramoyl-L-alanyl-gamma-D-glutamyl-L-lysine + D-Alanyl-D-alanine => UDPMurNAc(oyl-L-Ala-D-gamma-Glu-L-Lys-D-Ala-D-Ala). ATP + UDP-N-acetylmuramoyl-L-alanyl-gamma-D-glutamyl-L-lysine + D-Alanyl-D-alanine <=> ADP + Orthophosphate + UDPMurNAc(oyl-L-Ala-D-gamma-Glu-L-Lys-D-Ala-D-Ala) (R04573, EC 6.3.2.10). Catalysed by UDP-N-acetylmuramoyl-tripeptide--D-alanyl-D-alanine ligase: N3Z17_02965.
  UDPMurNAc(oyl-L-Ala-D-gamma-Glu-L-Lys-D-Ala-D-Ala) + di-trans,poly-cis-Undecaprenyl phosphate => MurAc(oyl-L-Ala-D-gamma-Glu-L-Lys-D-Ala-D-Ala)-diphospho-undecaprenol. UDPMurNAc(oyl-L-Ala-D-gamma-Glu-L-Lys-D-Ala-D-Ala) + di-trans,poly-cis-Undecaprenyl phosphate <=> UMP + MurAc(oyl-L-Ala-D-gamma-Glu-L-Lys-D-Ala-D-Ala)-diphospho-undecaprenol (R05629, EC 2.7.8.13). Catalysed by phospho-N-acetylmuramoyl-pentapeptide-transferase: mraY (N3Z17_00975).
  MurAc(oyl-L-Ala-D-gamma-Glu-L-Lys-D-Ala-D-Ala)-diphospho-undecaprenol => Undecaprenyl-diphospho-N-acetylmuramoyl-(N-acetylglucosamine)-L-alanyl-gamma-D-glutamyl-L-lysyl-D-alanyl-D-alanine. MurAc(oyl-L-Ala-D-gamma-Glu-L-Lys-D-Ala-D-Ala)-diphospho-undecaprenol + UDP-N-acetyl-alpha-D-glucosamine <=> Undecaprenyl-diphospho-N-acetylmuramoyl-(N-acetylglucosamine)-L-alanyl-gamma-D-glutamyl-L-lysyl-D-alanyl-D-alanine + UDP (R05662, EC 2.4.1.227). Catalysed by UDP-N-acetylglucosamine--N-acetylmuramyl-(pentapeptide) pyrophosphoryl-undecaprenol N-acetylglucosamine transferase: murG (N3Z17_03240).
  UDP-N-acetylmuramoyl-L-alanyl-D-glutamate => UDP-N-acetylmuramoyl-L-alanyl-gamma-D-glutamyl-meso-2,6-diaminopimelate. ATP + UDP-N-acetylmuramoyl-L-alanyl-D-glutamate + meso-2,6-Diaminoheptanedioate <=> ADP + Orthophosphate + UDP-N-acetylmuramoyl-L-alanyl-gamma-D-glutamyl-meso-2,6-diaminopimelate (R02788, EC 6.3.2.13). Catalysed by UDP-N-acetylmuramoyl-L-alanyl-D-glutamate--2,6-diaminopimelate ligase: N3Z17_01785.
  UDP-N-acetylmuramoyl-L-alanyl-gamma-D-glutamyl-meso-2,6-diaminopimelate + D-Alanyl-D-alanine => UDP-N-acetylmuramoyl-L-alanyl-D-glutamyl-6-carboxy-L-lysyl-D-alanyl-D-alanine. ATP + UDP-N-acetylmuramoyl-L-alanyl-gamma-D-glutamyl-meso-2,6-diaminopimelate + D-Alanyl-D-alanine <=> ADP + Orthophosphate + UDP-N-acetylmuramoyl-L-alanyl-D-glutamyl-6-carboxy-L-lysyl-D-alanyl-D-alanine (R04617, EC 6.3.2.10). Catalysed by UDP-N-acetylmuramoyl-tripeptide--D-alanyl-D-alanine ligase: N3Z17_02965.
  UDP-N-acetylmuramoyl-L-alanyl-D-glutamyl-6-carboxy-L-lysyl-D-alanyl-D-alanine + di-trans,poly-cis-Undecaprenyl phosphate => Undecaprenyl-diphospho-N-acetylmuramoyl-L-alanyl-D-glutamyl-meso-2,6-diaminopimeloyl-D-alanyl-D-alanine. UDP-N-acetylmuramoyl-L-alanyl-D-glutamyl-6-carboxy-L-lysyl-D-alanyl-D-alanine + di-trans,poly-cis-Undecaprenyl phosphate <=> UMP + Undecaprenyl-diphospho-N-acetylmuramoyl-L-alanyl-D-glutamyl-meso-2,6-diaminopimeloyl-D-alanyl-D-alanine (R05630, EC 2.7.8.13). Catalysed by phospho-N-acetylmuramoyl-pentapeptide-transferase: mraY.
  Undecaprenyl-diphospho-N-acetylmuramoyl-L-alanyl-D-glutamyl-meso-2,6-diaminopimeloyl-D-alanyl-D-alanine => Undecaprenyl-diphospho-N-acetylmuramoyl-(N-acetylglucosamine)-L-alanyl-D-glutamyl-meso-2,6-diaminopimeloyl-D-alanyl-D-alanine. Undecaprenyl-diphospho-N-acetylmuramoyl-L-alanyl-D-glutamyl-meso-2,6-diaminopimeloyl-D-alanyl-D-alanine + UDP-N-acetyl-alpha-D-glucosamine <=> Undecaprenyl-diphospho-N-acetylmuramoyl-(N-acetylglucosamine)-L-alanyl-D-glutamyl-meso-2,6-diaminopimeloyl-D-alanyl-D-alanine + UDP (R05032, EC 2.4.1.227). Catalysed by UDP-N-acetylglucosamine--N-acetylmuramyl-(pentapeptide) pyrophosphoryl-undecaprenol N-acetylglucosamine transferase: murG.
  UDP-N-acetyl-3-(1-carboxyvinyl)-D-glucosamine => UDP-N-acetylmuramate. UDP-N-acetylmuramate + NADP+ <=> UDP-N-acetyl-3-(1-carboxyvinyl)-D-glucosamine + NADPH + H+ (R03192, EC 1.3.1.98). Catalysed by UDP-N-acetylmuramate dehydrogenase: murB.
  D-Alanine <=> D-Alanyl-D-alanine. ATP + 2 D-Alanine <=> ADP + Orthophosphate + D-Alanyl-D-alanine (R01150, EC 6.3.2.4). Catalysed by D-alanine-D-alanine ligase: N3Z17_03360.
  trans,trans-Farnesyl diphosphate => di-trans,poly-cis-Undecaprenyl diphosphate. trans,trans-Farnesyl diphosphate + 8 Isopentenyl diphosphate <=> di-trans,poly-cis-Undecaprenyl diphosphate + 8 Diphosphate (R06447, EC 2.5.1.31). Catalysed by undecaprenyl diphosphate synthase: uppS (N3Z17_03425).

Other genes on the map:
  N3Z17_01790: PBP1A family penicillin-binding protein [K05366; EC 2.4.99.28, 3.4.16.4]
  mrdA (N3Z17_00815): penicillin-binding protein 2 [K05515; EC 3.4.16.4]
  N3Z17_06560: penicillin-binding protein 2 [K03587; EC 3.4.16.4]
  N3Z17_03405: D-alanyl-D-alanine carboxypeptidase [K07258; EC 3.4.16.4]
  N3Z17_06790: D-alanyl-D-alanine carboxypeptidase [K07258; EC 3.4.16.4]
